# Carbohydrate metabolism > oxidative pentose phosphate pathway > oxidative phase > 6-phosphogluconate dehydrogenase

Organism: Magnolia biondii
Source: MapMan bin assignment (PLAZA 5.0)

Genes assigned to this bin (5):
MBI19_g17446_MAGBIO, MBI18_g05916_MAGBIO, MBI18_g44601_MAGBIO, MBI15_g27837_MAGBIO, MBI19_g46814_MAGBIO

Identifier: 3.9.1.3
Parent bin: Carbohydrate metabolism > oxidative pentose phosphate pathway > oxidative phase
